Organism: Maridesulfovibrio salexigens DSM 2638, genome GCF_000023445.1 (Thermodesulfobacteriota); 7 of 9 orthologous groups of one pathway present.

- NadB, Aspartate oxidase (COG0029; EC 1.4.3.16): DESAL_RS09925 (WP_041721806.1, 531 aa)
  L-aspartate + O2 = iminosuccinate + H2O2
- NadA, Quinolinate synthase (COG0379; EC 2.5.1.72): DESAL_RS09920 (WP_015851853.1, 340 aa)
  iminosuccinate + dihydroxyacetone phosphate = quinolinate + phosphate + 2 H2O + H(+)
- NadC, Nicotinate-nucleotide pyrophosphorylase (COG0157; EC 2.4.2.19): DESAL_RS09915 (WP_015851852.1, 291 aa)
  nicotinate beta-D-ribonucleotide + CO2 + diphosphate = quinolinate + 5-phospho-alpha-D-ribose 1-diphosphate + 2 H(+)
- NadD, Nicotinate mononucleotide adenylyltransferase (COG1057; EC 2.7.7.18): DESAL_RS07710 (WP_015851416.1, 216 aa)
  nicotinate beta-D-ribonucleotide + ATP + H(+) = deamido-NAD(+) + diphosphate
- NadE, NAD+ synthase (COG0171; EC 6.3.1.5): DESAL_RS14530 (WP_015852737.1, 549 aa)
  deamido-NAD(+) + NH4(+) + ATP = AMP + diphosphate + NAD(+) + H(+)
- PncC, Nicotinamide mononucleotide deamidase (COG1546; EC 3.5.1.42): DESAL_RS17240 (WP_015853244.1, 159 aa)
  beta-nicotinamide D-ribonucleotide + H2O = nicotinate beta-D-ribonucleotide + NH4(+)
- NadR3, Ribosylnicotinamide kinase (COG3172; EC 2.7.1.22): DESAL_RS16140 (WP_015853041.1, 174 aa)
  beta-nicotinamide D-riboside + ATP = beta-nicotinamide D-ribonucleotide + ADP + H(+)
Not found in this genome: PncB (COG1488), NadR (COG1056)

Pathway or system: NAD biosynthesis.
